Pathway: Ribosome - Leeuwenhoekiella palythoae
KEGG pathway lpal03010
Organism: Leeuwenhoekiella palythoae (Prokaryotes > Bacteria > Bacteroidota > Leeuwenhoekiella)
Genes are placed on KEGG's reference pathway by orthology. The organism may not use every step.
Only part of this genome's gene assignments is listed here.
Class: Genetic Information Processing > Translation

## Genes
* rplA (LDL79_03160): large subunit ribosomal protein L1 [K02863]
* rplJ (LDL79_03155): large subunit ribosomal protein L10 [K02864]
* rplK (LDL79_03165): large subunit ribosomal protein L11 [K02867]
* rplN (LDL79_11400): large subunit ribosomal protein L14 [K02874]
* rplO (LDL79_11445): large subunit ribosomal protein L15 [K02876]
* rplP (LDL79_11385): large subunit ribosomal protein L16 [K02878]
* rplQ (LDL79_11485): large subunit ribosomal protein L17 [K02879]
* rplR (LDL79_11430): large subunit ribosomal protein L18 [K02881]
* rplT (LDL79_14910): large subunit ribosomal protein L20 [K02887]
* rplU (LDL79_08180): large subunit ribosomal protein L21 [K02888]
* rplV (LDL79_11375): large subunit ribosomal protein L22 [K02890]
* rplW (LDL79_11360): large subunit ribosomal protein L23 [K02892]
* rplX (LDL79_11405): large subunit ribosomal protein L24 [K02895]
* rpmA (LDL79_08185): large subunit ribosomal protein L27 [K02899]
* rpmB (LDL79_13800): large subunit ribosomal protein L28 [K02902]
* rpmC (LDL79_11390): large subunit ribosomal protein L29 [K02904]
* rplC (LDL79_11350): large subunit ribosomal protein L3 [K02906]
* rpmD (LDL79_11440): large subunit ribosomal protein L30 [K02907]
* LDL79_00090: type B 50S ribosomal protein L31 [K02909]
* rpmF (LDL79_07300): large subunit ribosomal protein L32 [K02911]
* rpmG (LDL79_13805): large subunit ribosomal protein L33 [K02913]
* rpmH (LDL79_00600): large subunit ribosomal protein L34 [K02914]
* rpmI (LDL79_14915): large subunit ribosomal protein L35 [K02916]
* ykgO (LDL79_11460): large subunit ribosomal protein L36 [K02919]
* rplD (LDL79_11355): large subunit ribosomal protein L4 [K02926]
* rplE (LDL79_11410): large subunit ribosomal protein L5 [K02931]
* rplL (LDL79_03150): large subunit ribosomal protein L7/L12 [K02935]
* rplI (LDL79_14145): large subunit ribosomal protein L9 [K02939]
* rpsA (LDL79_00675): small subunit ribosomal protein S1 [K02945]
* rpsK (LDL79_11470): small subunit ribosomal protein S11 [K02948]
* rpsL (LDL79_11330): small subunit ribosomal protein S12 [K02950]
* rpsM (LDL79_11465): small subunit ribosomal protein S13 [K02952]
* rpsN (LDL79_11415): small subunit ribosomal protein S14 [K02954]
* rpsO (LDL79_12215): small subunit ribosomal protein S15 [K02956]
* rpsQ (LDL79_11395): small subunit ribosomal protein S17 [K02961]
* rpsR (LDL79_14140): small subunit ribosomal protein S18 [K02963]
* rpsS (LDL79_11370): small subunit ribosomal protein S19 [K02965]
* rpsB (LDL79_05555): small subunit ribosomal protein S2 [K02967]
* rpsU (LDL79_03220): small subunit ribosomal protein S21 [K02970]
* rpsC (LDL79_11380): small subunit ribosomal protein S3 [K02982]
* rpsD (LDL79_11475): small subunit ribosomal protein S4 [K02986]
* rpsE (LDL79_11435): small subunit ribosomal protein S5 [K02988]
* rpsF (LDL79_14135): small subunit ribosomal protein S6 [K02990]
* rpsG (LDL79_11335): small subunit ribosomal protein S7 [K02992]
* rpsH (LDL79_11420): small subunit ribosomal protein S8 [K02994]
* rpsI (LDL79_05560): small subunit ribosomal protein S9 [K02996]
